Pathway: Amyotrophic lateral sclerosis - Canis lupus familiaris (dog)
KEGG pathway cfa05014
Organism: Canis lupus familiaris (dog) (Eukaryotes > Animals > Mammals > Carnivora)
Projected from a reference pathway through KEGG orthologs, so not all of it need apply to this organism.
Class: Human Diseases > Neurodegenerative disease

Amyotrophic lateral sclerosis (ALS) is a neurodegenerative disorder characterized by a progressive degeneration of motor neurons in the brain and spinal cord. In 90% of patients, ALS is sporadic, with no clear genetic linkage. On the other hand, the remaining 10% of cases show familial inheritance, with mutations in SOD1, TDP43(TARDBP), FUS, or C9orf72 genes being the most frequent causes. In spite of such difference, familial ALS and sporadic ALS have similarities in their pathological features. Proposed disease mechanisms contributing to motor neuron degeneration in ALS are: impaired proteostasis, aberrant RNA processing, mitochondrial disfunction and oxidative stress, microglia activation, and axonal dysfunction.

Interactions and regulation (reference wiring, genes placed by orthology)
APAF1 activates CASP9.
CASP9 activates CASP3.
TARDBP inhibits ND1 group (ND1, ND2, ND3, ND4, ND4L, ND5, ND6, NDUFV1, NDUFV2, NDUFV3, NDUFA1, NDUFA2, COXFA4, COXFA4L2, NDUFA5, NDUFA6, NDUFA7, NDUFA8, NDUFA9, NDUFA10, NDUFAB1, NDUFA11, NDUFA12, NDUFA13, NDUFB2, NDUFB3, NDUFB4, NDUFB5, NDUFB6, NDUFB7, NDUFB8, NDUFB9, NDUFB10, NDUFB11, NDUFS1, NDUFS2, NDUFS3, NDUFS4, NDUFS5, NDUFS6, NDUFS7, NDUFS8, NDUFC1, NDUFC2, 102154025 [NDUFA1], 106557778 [NDUFA1], 481033 [NDUFA1], 100855914 [NDUFA3], 102151506 [NDUFA3], 100682956 [NDUFA4], 100684768 [NDUFA4], 100686889 [NDUFA4], 100688724 [NDUFA4], 119874008 [NDUFA4], 100683951 [NDUFA5], 100688835 [NDUFA5], 119870103 [NDUFA5], 100683682 [NDUFAB1], 111096466 [NDUFB1], 102154590 [NDUFB5]).
BCL2L1 has lost its interaction with CYCS/100689004 [CYC].
CYCS/100689004 [CYC] activates CASP9.
BAX indirectly activates CYCS/100689004 [CYC].
BAD indirectly activates CYCS/100689004 [CYC].
BCL2 binds SOD1.
SOD1 activates Superoxide/Hydrogen peroxide/Peroxynitrite.
SOD1 inhibits BCL2, TOMM40L/TOMM40 and VDAC1/102152873 [VDAC1].
SOD1 indirectly inhibits SDHA/SDHB/SDHC and COX3 group (COX3, COX1, COX2, COX4I1, COX4I2, COX5A, COX5B, COX6A2, COX7A2L, COX7A1, COX7B2, COX7C, COX8A, 102156968 [COX6A], 477508 [COX6A], 100686580 [COX6B], 102156642 [COX6B], 119870901 [COX6B], 612644 [COX6B], 100686500 [COX7A], 119863903 [COX7A], 100683076 [COX7B], 100684842 [COX7B], 100684983 [COX7B], 100686510 [COX7B], 102152785 [COX7B], 102151754 [COX7C], 102153059 [COX7C], 102155410 [COX7C], 106558390 [COX8]).
Superoxide/Hydrogen peroxide/Peroxynitrite inhibits SLC1A2.
BCL2 has lost its interaction with CYCS/100689004 [CYC].
ALS2 binds RAC1.
ALS2 has lost its interaction with RAB5A.
NOS2 activates Nitric oxide.
PINK1 activates PRKN.
The complex of TBK1 + TANK has lost its interaction with OPTN and SQSTM1.
SQSTM1 has lost its interaction with MAP1LC3A/MAP1LC3B/MAP1LC3C.
OPTN has lost its interaction with MAP1LC3A/MAP1LC3B/MAP1LC3C.
MTOR inhibits the complex of ULK1/ULK2 + ATG13 + RB1CC1 + ATG101 by phosphorylation.
The complex of C9orf72 + WDR41 activates RAB8A/RAB39B.
RAB1A has lost its interaction with C9orf72.
C9orf72 has lost its interaction with the complex of ULK1/ULK2 + ATG13 + RB1CC1 + ATG101.
AMBRA1 activates the complex of BECN1/BECN2 + PIK3R4 + NRBF2 + PIK3C3 + ATG14 by phosphorylation.
The complex of BECN1/BECN2 + PIK3R4 + NRBF2 + PIK3C3 + ATG14 activates 1-Phosphatidyl-1D-myo-inositol 3-phosphate.
1-Phosphatidyl-1D-myo-inositol 3-phosphate activates WIPI1/WIPI2.
ATG2B/ATG2A binds WIPI1/WIPI2.
SOD1 inhibits the complex of PSMA6 group (PSMA6, PSMA2, PSMA4, PSMA8, PSMA7, PSMA5, PSMA1, PSMA3, PSMB6, PSMB7, PSMB3, PSMB2, PSMB5, PSMB1, PSMB4, 100686569 [PSMA6], 100687060 [PSMA6], 100687556 [PSMA4], 100683681 [PSMA1], 100686432 [PSMA1], 102152879 [PSMA1], 610188 [PSMA1]) + PSMC2 group (PSMC2, PSMC1, PSMC4, PSMC6, PSMC3, PSMC5, PSMD2, PSMD1, PSMD3, PSMD9, PSMD12, PSMD11, PSMD6, PSMD7, PSMD13, PSMD4, PSMD14, PSMD8, ADRM1, SEM1, 100687259 [PSMC6], 100687152 [PSMC3]) by phosphorylation.
SOD1 has lost its interaction with PPP3CA group (PPP3CA, PPP3CB, PPP3CC, PPP3R2, PPP3R1).
SOD1 inhibits DERL1.
PPP3CA group has lost its interaction with TARDBP.
TARDBP indirectly inhibits the complex of PSMA6 group + PSMC2 group.
The complex of ULK1/ULK2 + ATG13 + ATG101 activates the complex of BECN1/BECN2 + PIK3R4 + NRBF2 + PIK3C3 + ATG14 by phosphorylation.
NCBP1 binds RNA.
NXF1 group (NXF1, NXF3, nuclear RNA export factor 2-like, NXF5, 100687327 [NXF]) binds RNA.
ALYREF binds RNA.
NXT1/NXT2 binds RNA.
SRSF3/SRSF7 binds RNA.
The complex of PRKN + HDAC6 activates TARDBP by ubiquitination.
TARDBP has lost its interaction with RNA.
FUS has lost its interaction with RNA.
ATXN2/ATXN2L has lost its interaction with RNA.
HNRNPA1 group (HNRNPA1, HNRNPA3, HNRNPA2B1, 102151489 [HNRNPA1_3], 102156730 [HNRNPA1_3], 119866566 [HNRNPA1_3], 119870156 [HNRNPA1_3], 119874304 [HNRNPA1_3], 119881680 [HNRNPA1_3], 608117 [HNRNPA1_3], 608729 [HNRNPA1_3], 610488 [HNRNPA1_3]) has lost its interaction with RNA.
L-Glutamate activates GRIA1 group (GRIA1, GRIA2, GRIN1, GRIN2A, GRIN2B, GRIN2C, GRIN2D).
SOD1 inhibits HSPA5 by phosphorylation.
HSPA5 inhibits ATF6, ERN1 and EIF2AK3 by phosphorylation.
ERN1 activates XBP1 and TRAF2.
TRAF2 activates MAP3K5 and CASP12.
ATF6 induces expression of DDIT3.
EIF2AK3 activates EIF2S1.
EIF2S1 activates ATF4.
ATF4 induces expression of DDIT3.
CHCHD10 has lost its interaction with TARDBP.
VAPB inhibits ATF6 by phosphorylation.
TNF activates TNFRSF1A/TNFRSF1B.
TNFRSF1A/TNFRSF1B activates DAXX.
DAXX activates MAP3K5.
MAP3K5 activates MAP2K3 and MAP2K6 by phosphorylation.
MAP2K6 activates MAPK14 group (MAPK14, MAPK11, MAPK12, MAPK13) by phosphorylation.
MAPK14 group phosphorylates NEFL, NEFM and NEFH.
NEFH inhibits KIF5B group (KIF5B, KIF5A, KIF5C, KLC1, KLC4, KLC2, KLC3).
NEFM inhibits KIF5B group.
NEFL inhibits KIF5B group.
MAP2K3 activates MAPK14 group by phosphorylation.
NOS1 activates Nitric oxide.
NRG1 group (NRG1, NRG2, NRG3, NRG4) has lost its interaction with ERBB4.
Copper activates SOD1.
SOD1 activates Hydrogen peroxide.
GPX5 group (GPX5, GPX1, GPX7, GPX8, GPX2, GPX6, GPX3) activates H2O.
CAT activates H2O.
SOD1 activates Hydroxyl radical.
Hydroxyl radical inhibits NEFL, NEFM and NEFH.
SOD1 inhibits NEFL.
PRPH binds NEFL, NEFM and NEFH.
SOD1 inhibits the complex of HAP1 + DCTN1 group (DCTN1, DCTN2, DCTN3, DCTN4, DCTN5, DCTN6, ACTR1A, ACTR1B, ACTR10, 474547 [DCTN2], 611471 [DCTN2]) + DNAH8 group (DNAH8, DNAH6, DNAH17, DNAH1, DNAH14, DNAH11, DNAH12, DNAH10, DNAH7, DNAH2, DNAH9, DNAH3, DNAH5, DNALI1, DNAI1, DNAI2, DNAL1, DNAL4).

Genes
SDHA (478634): succinate dehydrogenase [ubiquinone] flavoprotein subunit, mitochondrial isoform X1 [K00234; EC 1.3.5.1]
SDHB (478217): succinate dehydrogenase [ubiquinone] iron-sulfur subunit, mitochondrial [K00235; EC 1.3.5.1]
SDHC (478983): succinate dehydrogenase cytochrome b560 subunit, mitochondrial [K00236]
UQCRFS1 (476503): cytochrome b-c1 complex subunit Rieske, mitochondrial [K00411; EC 7.1.1.8]
CYTB (804486): cytochrome b [K00412]
CYC1 (475121): cytochrome c1, heme protein, mitochondrial [K00413]
UQCRC1 (608455): cytochrome b-c1 complex subunit 1, mitochondrial isoform X1 [K00414]
UQCRC2 (479815): cytochrome b-c1 complex subunit 2, mitochondrial [K00415]
UQCRH (608530): cytochrome b-c1 complex subunit 6, mitochondrial isoform X1 [K00416]
100683828: ubiquinol-cytochrome c reductase subunit 7 [K00417]
UQCRQ (609744): cytochrome b-c1 complex subunit 8 [K00418]
UQCR10 (486347): cytochrome b-c1 complex subunit 9 isoform X1 [K00419]
UQCR11 (611791): cytochrome b-c1 complex subunit 10 [K00420]
GPX5 (403877): epididymal secretory glutathione peroxidase precursor [K00432; EC 1.11.1.9]
GPX1 (442961): glutathione peroxidase 1 [K00432; EC 1.11.1.9]
GPX7 (475348): glutathione peroxidase 7 isoform X1 [K00432; EC 1.11.1.9]
GPX8 (478059): probable glutathione peroxidase 8 [K00432; EC 1.11.1.9]
GPX2 (480356): glutathione peroxidase 2 [K00432; EC 1.11.1.9]
GPX6 (488328): glutathione peroxidase 6 precursor [K00432; EC 1.11.1.9]
GPX3 (489179): glutathione peroxidase 3 precursor [K00432; EC 1.11.1.9]
PIK3C3 (490477): phosphatidylinositol 3-kinase catalytic subunit type 3 [K00914; EC 2.7.1.137]
APAF1 (482620): apoptotic protease-activating factor 1 isoform X1 [K02084]
ATP8 (804487): ATP synthase F0 subunit 8 [K02125]
ATP6 (804488): ATP synthase F0 subunit 6 [K02126]
100682717: F-type H+-transporting ATPase subunit c [K02128]
100685007: F-type H+-transporting ATPase subunit c [K02128]
100685227: F-type H+-transporting ATPase subunit c [K02128]
102154372: F-type H+-transporting ATPase subunit c [K02128]
119872478: ATP synthase F(0) complex subunit C2, mitochondrial-like [K02128]
ATP5MC2 (477595): ATP synthase F(0) complex subunit C2, mitochondrial isoform X1 [K02128]
ATP5MC3 (478807): ATP synthase F(0) complex subunit C3, mitochondrial [K02128]
ATP5MC1 (491061): ATP synthase F(0) complex subunit C1, mitochondrial [K02128]
610725: F-type H+-transporting ATPase subunit c [K02128]
100682783: F-type H+-transporting ATPase subunit 6 [K02131]
100685720: F-type H+-transporting ATPase subunit 6 [K02131]
ATP5F1A (480149): ATP synthase subunit alpha, mitochondrial [K02132]
487689: F-type H+-transporting ATPase subunit alpha [K02132]
ATP5F1B (403669): ATP synthase subunit beta, mitochondrial [K02133; EC 7.1.2.2]
ATP5F1D (476756): ATP synthase subunit delta, mitochondrial [K02134]
ATP5F1E (102153397): ATP synthase subunit epsilon, mitochondrial [K02135]
ATP5F1C (478009): ATP synthase subunit gamma, mitochondrial isoform X1 [K02136]
ATP5PO (478410): ATP synthase subunit O, mitochondrial [K02137]
100684996: F-type H+-transporting ATPase subunit d [K02138]
102151342: F-type H+-transporting ATPase subunit d [K02138]
119870484: F-type H+-transporting ATPase subunit d [K02138]
482600: F-type H+-transporting ATPase subunit d [K02138]
BAD (483763): bcl2-associated agonist of cell death [K02158]
BAX (403523): apoptosis regulator BAX [K02159]
BCL2 (403416): apoptosis regulator Bcl-2 [K02161]
CASP3 (403567): caspase-3 isoform X2 [K02187; EC 3.4.22.56]
COX1 (804478): cytochrome c oxidase subunit I [K02256; EC 7.1.1.9]
COX2 (804479): cytochrome c oxidase subunit II [K02261]
COX3 (804480): cytochrome c oxidase subunit III [K02262]
COX4I1 (479623): cytochrome c oxidase subunit 4 isoform 1, mitochondrial [K02263]
COX4I2 (485825): cytochrome c oxidase subunit 4 isoform 2, mitochondrial isoform X2 [K02263]
COX5A (478370): cytochrome c oxidase subunit 5A, mitochondrial [K02264]
COX5B (474567): cytochrome c oxidase subunit 5B [K02265]
102156968: cytochrome c oxidase subunit 6a [K02266]
477508: cytochrome c oxidase subunit 6a [K02266]
COX6A2 (479780): cytochrome c oxidase subunit 6A2, mitochondrial [K02266]
100686580: cytochrome c oxidase subunit 6b [K02267]
102156642: cytochrome c oxidase subunit 6b [K02267]
119870901: cytochrome c oxidase subunit 6b [K02267]
612644: cytochrome c oxidase subunit 6b [K02267]
100686500: cytochrome c oxidase subunit 7a [K02270]
119863903: cytochrome c oxidase subunit 7a [K02270]
COX7A2L (475739): cytochrome c oxidase subunit 7A-related protein, mitochondrial isoform X3 [K02270]
COX7A1 (612614): cytochrome c oxidase subunit 7A1, mitochondrial isoform X1 [K02270]
100683076: cytochrome c oxidase subunit 7b [K02271]
100684842: cytochrome c oxidase subunit 7b [K02271]
100684983: cytochrome c oxidase subunit 7b [K02271]
100686510: cytochrome c oxidase subunit 7b [K02271]
COX7B2 (100687434): cytochrome c oxidase subunit 7B2, mitochondrial [K02271]
102152785: cytochrome c oxidase subunit 7b [K02271]
102151754: cytochrome c oxidase subunit 7c [K02272]
102153059: cytochrome c oxidase subunit 7c [K02272]
102155410: cytochrome c oxidase subunit 7c [K02272]
COX7C (609990): cytochrome c oxidase subunit 7c [K02272]
106558390: cytochrome c oxidase subunit 8 [K02273]
COX8A (476040): cytochrome c oxidase subunit 8A, mitochondrial [K02273]
DAXX (474873): LOW QUALITY PROTEIN: death domain-associated protein 6 isoform X7 [K02308]
100683681: proteasome subunit alpha type-1-like [K02725; EC 3.4.25.1]
100686432: proteasome subunit alpha type-1 [K02725; EC 3.4.25.1]
102152879: proteasome subunit alpha type-1-like [K02725; EC 3.4.25.1]
PSMA1 (476867): proteasome subunit alpha type-1 [K02725; EC 3.4.25.1]
610188: proteasome subunit alpha type-1-like [K02725; EC 3.4.25.1]
PSMA2 (475870): proteasome subunit alpha type-2 [K02726; EC 3.4.25.1]
PSMA3 (480338): proteasome subunit alpha type-3 [K02727; EC 3.4.25.1]
100687556: LOW QUALITY PROTEIN: proteasome subunit alpha type-4 [K02728; EC 3.4.25.1]
PSMA4 (119874448): proteasome subunit alpha type-4 [K02728; EC 3.4.25.1]
PSMA5 (100856348): proteasome subunit alpha type-5 [K02729; EC 3.4.25.1]
100686569: LOW QUALITY PROTEIN: proteasome subunit alpha type-6-like [K02730; EC 3.4.25.1]
100687060: LOW QUALITY PROTEIN: proteasome subunit alpha type-6-like [K02730; EC 3.4.25.1]
PSMA6 (480290): proteasome subunit alpha type-6 isoform X2 [K02730; EC 3.4.25.1]
PSMA8 (100856395): proteasome subunit alpha-type 8 isoform X1 [K02731; EC 3.4.25.1]
PSMA7 (404305): proteasome subunit alpha type-7 [K02731; EC 3.4.25.1]
PSMB1 (475040): proteasome subunit beta type-1 [K02732; EC 3.4.25.1]
PSMB2 (475338): proteasome subunit beta type-2 isoform X2 [K02734; EC 3.4.25.1]
PSMB3 (480537): proteasome subunit beta type-3 [K02735; EC 3.4.25.1]
PSMB4 (475848): proteasome subunit beta type-4 [K02736; EC 3.4.25.1]
PSMB5 (100855659): proteasome subunit beta type-5 [K02737; EC 3.4.25.1]
PSMB6 (607466): proteasome subunit beta type-6 [K02738; EC 3.4.25.1]
PSMB7 (100686423): proteasome subunit beta type-7 [K02739; EC 3.4.25.1]
PSMD2 (478654): 26S proteasome non-ATPase regulatory subunit 2 [K03028]
PSMD4 (100192385): 26S proteasome non-ATPase regulatory subunit 4 [K03029]
PSMD14 (478765): 26S proteasome non-ATPase regulatory subunit 14 [K03030]
PSMD8 (476470): 26S proteasome non-ATPase regulatory subunit 8 [K03031]
PSMD1 (100683530): 26S proteasome non-ATPase regulatory subunit 1 [K03032]
PSMD3 (491018): 26S proteasome non-ATPase regulatory subunit 3 [K03033]
PSMD12 (480465): 26S proteasome non-ATPase regulatory subunit 12 isoform X2 [K03035]
PSMD11 (480610): 26S proteasome non-ATPase regulatory subunit 11 [K03036]
PSMD6 (484700): 26S proteasome non-ATPase regulatory subunit 6 isoform X2 [K03037]
PSMD7 (479671): 26S proteasome non-ATPase regulatory subunit 7 [K03038]
PSMD13 (475934): 26S proteasome non-ATPase regulatory subunit 13 [K03039]
PSMC2 (475896): 26S proteasome regulatory subunit 7 [K03061]
PSMC1 (100688636): 26S proteasome regulatory subunit 4 [K03062]
PSMC4 (100855613): 26S proteasome regulatory subunit 6B [K03063]
100687259: 26S proteasome regulatory subunit 10B [K03064]
PSMC6 (478522): 26S proteasome regulatory subunit 10B isoform X1 [K03064]
100687152: 26S proteasome regulatory subunit 6A-like [K03065]
PSMC3 (475980): 26S proteasome regulatory subunit 6A [K03065]
PSMC5 (480478): 26S proteasome regulatory subunit 8 isoform X1 [K03066]
TNF (403922): tumor necrosis factor [K03156]
TNFRSF1A (403634): tumor necrosis factor receptor superfamily member 1A isoform X5 [K03158]
TRAF2 (480673): TNF receptor-associated factor 2 isoform X2 [K03173; EC 2.3.2.27]
EIF2S1 (480361): eukaryotic translation initiation factor 2 subunit 1 [K03237]
CAT (403474): catalase [K03781; EC 1.11.1.6]
ND1 (804476): NADH dehydrogenase subunit 1 [K03878; EC 7.1.1.2]
ND2 (804477): NADH dehydrogenase subunit 2 [K03879; EC 7.1.1.2]
ND3 (804481): NADH dehydrogenase subunit 3 [K03880; EC 7.1.1.2]
ND4 (804483): NADH dehydrogenase subunit 4 [K03881; EC 7.1.1.2]
ND4L (804482): NADH dehydrogenase subunit 4L [K03882; EC 7.1.1.2]
ND5 (804484): NADH dehydrogenase subunit 5 [K03883; EC 7.1.1.2]
ND6 (804485): NADH dehydrogenase subunit 6 [K03884; EC 7.1.1.2]
NDUFS1 (478880): NADH-ubiquinone oxidoreductase 75 kDa subunit, mitochondrial isoform X1 [K03934; EC 7.1.1.2]
NDUFS2 (478981): NADH dehydrogenase [ubiquinone] iron-sulfur protein 2, mitochondrial isoform X1 [K03935; EC 7.1.1.2]
NDUFS3 (475978): NADH dehydrogenase [ubiquinone] iron-sulfur protein 3, mitochondrial isoform X1 [K03936; EC 7.1.1.2]
NDUFS4 (479335): NADH dehydrogenase [ubiquinone] iron-sulfur protein 4, mitochondrial isoform X11 [K03937]
NDUFS5 (475322): NADH dehydrogenase [ubiquinone] iron-sulfur protein 5 [K03938]
NDUFS6 (478629): NADH dehydrogenase [ubiquinone] iron-sulfur protein 6, mitochondrial [K03939]
NDUFS7 (476754): NADH dehydrogenase [ubiquinone] iron-sulfur protein 7, mitochondrial isoform X3 [K03940; EC 7.1.1.2]
NDUFS8 (610413): NADH dehydrogenase [ubiquinone] iron-sulfur protein 8, mitochondrial [K03941; EC 7.1.1.2]
NDUFV1 (476004): NADH dehydrogenase [ubiquinone] flavoprotein 1, mitochondrial [K03942; EC 7.1.1.2]
NDUFV2 (480204): NADH dehydrogenase [ubiquinone] flavoprotein 2 [K03943; EC 7.1.1.2]
NDUFV3 (478421): NADH dehydrogenase [ubiquinone] flavoprotein 3, mitochondrial isoform X1 [K03944]
102154025: NADH dehydrogenase (ubiquinone) 1 alpha subcomplex subunit 1 [K03945]
NDUFA1 (102154035): NADH dehydrogenase [ubiquinone] 1 alpha subcomplex subunit 1 [K03945]
106557778: NADH dehydrogenase (ubiquinone) 1 alpha subcomplex subunit 1 [K03945]
481033: NADH dehydrogenase (ubiquinone) 1 alpha subcomplex subunit 1 [K03945]
NDUFA2 (478032): NADH dehydrogenase [ubiquinone] 1 alpha subcomplex subunit 2 isoform X1 [K03946]
100855914: NADH dehydrogenase (ubiquinone) 1 alpha subcomplex subunit 3 [K03947]
102151506: NADH dehydrogenase (ubiquinone) 1 alpha subcomplex subunit 3 [K03947]
100682956: NADH dehydrogenase (ubiquinone) 1 alpha subcomplex subunit 4 [K03948]
100684768: NADH dehydrogenase (ubiquinone) 1 alpha subcomplex subunit 4 [K03948]
100686889: NADH dehydrogenase (ubiquinone) 1 alpha subcomplex subunit 4 [K03948]
100688724: NADH dehydrogenase (ubiquinone) 1 alpha subcomplex subunit 4 [K03948]
COXFA4 (100856334): cytochrome c oxidase subunit NDUFA4 [K03948]
119874008: NADH dehydrogenase (ubiquinone) 1 alpha subcomplex subunit 4 [K03948]
COXFA4L2 (607407): NADH dehydrogenase [ubiquinone] 1 alpha subcomplex subunit 4-like 2 isoform X2 [K03948]
100683951: NADH dehydrogenase (ubiquinone) 1 alpha subcomplex subunit 5 [K03949]
100688835: NADH dehydrogenase (ubiquinone) 1 alpha subcomplex subunit 5 [K03949]
119870103: NADH dehydrogenase (ubiquinone) 1 alpha subcomplex subunit 5 [K03949]
NDUFA5 (475214): NADH dehydrogenase [ubiquinone] 1 alpha subcomplex subunit 5 [K03949]
NDUFA6 (474483): NADH dehydrogenase [ubiquinone] 1 alpha subcomplex subunit 6 [K03950]
NDUFA7 (476722): NADH dehydrogenase [ubiquinone] 1 alpha subcomplex subunit 7 [K03951]
NDUFA8 (480741): NADH dehydrogenase [ubiquinone] 1 alpha subcomplex subunit 8 [K03952]
NDUFA9 (477718): NADH dehydrogenase [ubiquinone] 1 alpha subcomplex subunit 9, mitochondrial [K03953]
NDUFA10 (608244): NADH dehydrogenase [ubiquinone] 1 alpha subcomplex subunit 10 isoform X1 [K03954]
100683682: NADH dehydrogenase (ubiquinone) 1 alpha/beta subcomplex 1, acyl-carrier protein [K03955]
NDUFAB1 (479805): acyl carrier protein, mitochondrial [K03955]
NDUFA11 (476735): NADH dehydrogenase [ubiquinone] 1 alpha subcomplex subunit 11 [K03956]
111096466: NADH dehydrogenase (ubiquinone) 1 beta subcomplex subunit 1 [K03957]
NDUFB2 (100683846): NADH dehydrogenase [ubiquinone] 1 beta subcomplex subunit 2, mitochondrial [K03958]
NDUFB3 (100855975): NADH dehydrogenase [ubiquinone] 1 beta subcomplex subunit 3 isoform X2 [K03959]
NDUFB4 (478577): NADH dehydrogenase [ubiquinone] 1 beta subcomplex subunit 4 [K03960]
102154590: NADH dehydrogenase (ubiquinone) 1 beta subcomplex subunit 5 [K03961]
NDUFB5 (478639): NADH dehydrogenase [ubiquinone] 1 beta subcomplex subunit 5, mitochondrial [K03961]
NDUFB6 (100687033): NADH dehydrogenase [ubiquinone] 1 beta subcomplex subunit 6 [K03962]
NDUFB7 (476686): NADH dehydrogenase [ubiquinone] 1 beta subcomplex subunit 7 [K03963]
NDUFB8 (477798): NADH dehydrogenase [ubiquinone] 1 beta subcomplex subunit 8, mitochondrial [K03964]
NDUFB9 (475094): NADH dehydrogenase [ubiquinone] 1 beta subcomplex subunit 9 isoform X1 [K03965]
NDUFB10 (479887): NADH dehydrogenase [ubiquinone] 1 beta subcomplex subunit 10 [K03966]
NDUFC1 (607943): NADH dehydrogenase [ubiquinone] 1 subunit C1, mitochondrial [K03967]
NDUFC2 (476794): NADH dehydrogenase [ubiquinone] 1 subunit C2 [K03968]
PPP3CA (403486): serine/threonine-protein phosphatase 2B catalytic subunit alpha isoform [K04348; EC 3.1.3.16]
PPP3CB (479248): serine/threonine-protein phosphatase 2B catalytic subunit beta isoform isoform X1 [K04348; EC 3.1.3.16]
PPP3CC (609027): serine/threonine-protein phosphatase 2B catalytic subunit gamma isoform isoform X3 [K04348; EC 3.1.3.16]
ATF4 (474503): cyclic AMP-dependent transcription factor ATF-4 [K04374]
RAC1 (403955): ras-related C3 botulinum toxin substrate 1 precursor [K04392]
CASP9 (487432): caspase-9 [K04399; EC 3.4.22.62]
MAP3K5 (476215): mitogen-activated protein kinase kinase kinase 5 [K04426; EC 2.7.11.25]
MAP2K3 (489547): dual specificity mitogen-activated protein kinase kinase 3 [K04432; EC 2.7.12.2]
MAP2K6 (480454): dual specificity mitogen-activated protein kinase kinase 6 isoform X1 [K04433; EC 2.7.12.2]
MAPK14 (403856): mitogen-activated protein kinase 14 [K04441; EC 2.7.11.24]
MAPK11 (607019): mitogen-activated protein kinase 11 isoform X2 [K04441; EC 2.7.11.24]
MAPK12 (607023): mitogen-activated protein kinase 12 isoform X1 [K04441; EC 2.7.11.24]
MAPK13 (612821): mitogen-activated protein kinase 13 [K04441; EC 2.7.11.24]
TP53 (403869): cellular tumor antigen p53 [K04451]
DDIT3 (607439): DNA damage-inducible transcript 3 protein [K04452]
UBQLN1 (476312): ubiquilin-1 isoform X1 [K04523]
UBQLN3 (476826): ubiquilin-3 [K04523]
UBQLN4 (490419): ubiquilin-4 isoform X1 [K04523]
UBQLN2 (491909): ubiquilin-2 [K04523]
PRKN (612316): E3 ubiquitin-protein ligase parkin isoform X1 [K04556; EC 2.3.2.31]
SOD1 (403559): superoxide dismutase [Cu-Zn] [K04565; EC 1.15.1.1]
CCS (442988): copper chaperone for superoxide dismutase [K04569]
BCL2L1 (403618): bcl-2-like protein 1 [K04570]
NEFL (100856220): LOW QUALITY PROTEIN: neurofilament light polypeptide [K04572]
NEFM (486111): neurofilament medium polypeptide isoform X2 [K04573]
NEFH (442940): neurofilament heavy polypeptide [K04574]
ALS2 (100856109): alsin isoform X1 [K04575]
HAP1 (607751): huntingtin-associated protein 1 isoform X2 [K04647]
DCTN1 (483106): dynactin subunit 1 isoform X4 [K04648]
BID (100683675): BH3-interacting domain death agonist isoform X1 [K04726]
CASP12 (479458): caspase-12 [K04741; EC 3.4.22.-]
ITPR3 (481746): inositol 1,4,5-trisphosphate receptor type 3 isoform X1 [K04960]
ERBB4 (488508): receptor tyrosine-protein kinase erbB-4 isoform X3 [K05085; EC 2.7.10.1]
TNFRSF1B (487437): tumor necrosis factor receptor superfamily member 1B isoform X2 [K05141]
GRIA1 (489168): glutamate receptor 1 isoform X4 [K05197]
GRIA2 (482667): glutamate receptor 2 isoform X1 [K05198]
GRIN1 (494007): glutamate receptor ionotropic, NMDA 1 precursor [K05208]
GRIN2A (490012): glutamate receptor ionotropic, NMDA 2A [K05209]
GRIN2B (494009): glutamate receptor ionotropic, NMDA 2B precursor [K05210]
GRIN2C (483302): glutamate receptor ionotropic, NMDA 2C isoform X1 [K05211]
GRIN2D (484405): glutamate receptor ionotropic, NMDA 2D [K05212]
TBK1 (481145): serine/threonine-protein kinase TBK1 isoform X2 [K05410; EC 2.7.11.10]
NRG1 (482861): pro-neuregulin-1, membrane-bound isoform isoform X5 [K05455]
NRG2 (487158): pro-neuregulin-2, membrane-bound isoform isoform X1 [K05456]
NRG3 (479263): pro-neuregulin-3, membrane-bound isoform isoform X5 [K05457]
NRG4 (111093125): pro-neuregulin-4, membrane-bound isoform [K05458]
SLC1A2 (403750): excitatory amino acid transporter 2 [K05613]
PINK1 (100688445): serine/threonine-protein kinase PINK1, mitochondrial [K05688; EC 2.7.11.1]
ACTB (403580): actin, cytoplasmic 1 [K05692]
ACTG1 (442937): actin, gamma 1 [K05692]
ACTG1 (475923): actin, cytoplasmic 2 [K05692]
PFN2 (100683352): profilin-2 isoform X2 [K05759]
106558389: profilin-1-like [K05759]
PFN3 (489091): profilin 3 [K05759]
PFN1 (607397): K05759 profilin [K05759]
PFN4 (610829): profilin family, member 4 [K05759]
102152873: LOW QUALITY PROTEIN: voltage-dependent anion-selective channel protein 1-like [K05862]
VDAC1 (474681): voltage-dependent anion-selective channel protein 1 [K05862]
PPP3R2 (610453): calcineurin subunit B type 2 isoform X5 [K06268]
PPP3R1 (612559): calcineurin subunit B type 1 isoform X2 [K06268]
ADRM1 (100855986): proteasomal ubiquitin receptor ADRM1 isoform X1 [K06691]
PSMD9 (477467): 26S proteasome non-ATPase regulatory subunit 9 [K06693]
MTOR (478232): serine/threonine-protein kinase mTOR isoform X5 [K07203; EC 2.7.11.1]
TUBA5 (100855995): tubulin alpha-8 chain-like isoform X3 [K07374]
TUBA1C (100856405): tubulin alpha-1C chain [K07374]
106557476: tubulin alpha-1A chain [K07374]
119866377: tubulin alpha-1B chain [K07374]
477570: tubulin alpha-3 chain [K07374]
TUBA4A (478918): tubulin alpha-4A chain isoform X2 [K07374]
TUBA8 (486762): tubulin alpha-8 chain isoform X12 [K07374]
TUBAL3 (487148): tubulin alpha chain-like 3 [K07374]
608051: tubulin alpha-3 chain [K07374]
610636: tubulin alpha-1B chain isoform X2 [K07374]
TUBB4A (100855815): tubulin beta-4A chain isoform X1 [K07375]
TUBB4B (102153202): tubulin beta-4B chain isoform X2 [K07375]
TUBB3 (102154194): tubulin beta-3 chain [K07375]
TUBB (474830): tubulin beta chain [K07375]
TUBB2A (478701): tubulin beta-2A chain [K07375]
478702: tubulin beta-2B chain [K07375]
TUBB6 (480213): tubulin beta-6 chain [K07375]
TUBB1 (485950): tubulin beta-1 chain [K07375]
491231: LOW QUALITY PROTEIN: tubulin beta chain [K07375]
PRPH (477618): peripherin isoform X1 [K07607]
RAB1A (403774): ras-related protein Rab-1A [K07874]
RAB5A (404008): ras-related protein Rab-5A [K07887]
RAB8A (403773): ras-related protein Rab-8A [K07901]
RAB39B (100684215): ras-related protein Rab-39B [K07925]
ULK2 (489525): serine/threonine-protein kinase ULK2 isoform X8 [K08269; EC 2.7.11.1]
ATG13 (483632): autophagy-related protein 13 isoform X1 [K08331]
PIK3R4 (477064): phosphoinositide 3-kinase regulatory subunit 4 [K08333; EC 2.7.11.1]
BECN1 (480513): beclin-1 isoform X1 [K08334]
BECN2 (490371): beclin-2 isoform X1 [K08334]
100689004: cytochrome c [K08738]
CYCS (475258): cytochrome c [K08738]
ERN1 (610766): serine/threonine-protein kinase/endoribonuclease IRE1 isoform X6 [K08852; EC 2.7.11.1, 3.1.26.-]
EIF2AK3 (475756): eukaryotic translation initiation factor 2-alpha kinase 3 isoform X2 [K08860; EC 2.7.11.1]
XBP1 (477532): LOW QUALITY PROTEIN: X-box-binding protein 1 [K09027]
ATF6 (488660): cyclic AMP-dependent transcription factor ATF-6 alpha isoform X1 [K09054]
TPR (480045): translocated promoter region, nuclear basket protein [K09291]
HSPA5 (480726): endoplasmic reticulum chaperone BiP [K09490; EC 5.6.1.10]
KIF5B (100855651): kinesin-1 heavy chain isoform X1 [K10396; EC 5.6.1.3]
KIF5A (474416): kinesin heavy chain isoform X1 [K10396; EC 5.6.1.3]
KIF5C (476144): kinesin heavy chain [K10396; EC 5.6.1.3]
KLC1 (100855591): kinesin light chain 1 isoform X10 [K10407]
KLC4 (474909): kinesin light chain 4 [K10407]
KLC2 (483715): kinesin light chain 2 [K10407]
KLC3 (484448): kinesin light chain 3 isoform X1 [K10407]
DNAH8 (474895): dynein heavy chain 8, axonemal isoform X5 [K10408]
DNAH6 (475774): dynein heavy chain 6, axonemal [K10408]
DNAH17 (475921): dynein heavy chain 17, axonemal isoform X2 [K10408]
DNAH1 (476598): dynein heavy chain 1, axonemal [K10408]
DNAH14 (480114): dynein heavy chain 14, axonemal isoform X3 [K10408]
DNAH11 (482346): LOW QUALITY PROTEIN: dynein heavy chain 11, axonemal [K10408]
DNAH12 (484715): LOW QUALITY PROTEIN: dynein heavy chain 12, axonemal isoform X1 [K10408]
DNAH10 (486244): dynein heavy chain 10, axonemal isoform X8 [K10408]
DNAH7 (488452): dynein heavy chain 7, axonemal [K10408]
DNAH2 (489480): dynein heavy chain 2, axonemal isoform X1 [K10408]
DNAH9 (489507): dynein heavy chain 9, axonemal [K10408]
DNAH3 (489981): dynein heavy chain 3, axonemal isoform X8 [K10408]
DNAH5 (606983): dynein heavy chain 5, axonemal [K10408]
DNAI1 (474749): dynein intermediate chain 1, axonemal isoform X2 [K10409]
DNALI1 (482473): axonemal dynein light intermediate polypeptide 1 isoform X2 [K10410]
DNAL1 (610370): dynein light chain 1, axonemal [K10411]
DNAL4 (474505): dynein light chain 4, axonemal isoform X2 [K10412]
DCTN2 (474415): dynactin subunit 2 isoform X1 [K10424]
474547: LOW QUALITY PROTEIN: dynactin subunit 2-like [K10424]
611471: LOW QUALITY PROTEIN: dynactin subunit 2-like [K10424]
DCTN3 (474750): dynactin subunit 3 isoform X2 [K10425]
DCTN4 (479326): dynactin subunit 4 isoform X1 [K10426]
DCTN5 (479804): dynactin subunit 5 isoform X1 [K10427]
DCTN6 (475600): dynactin subunit 6 isoform X1 [K10428]
MAP1LC3A (477201): microtubule-associated proteins 1A/1B light chain 3A [K10435]
MAP1LC3B (479619): microtubule-associated proteins 1A/1B light chain 3B isoform X1 [K10435]
MAP1LC3C (611659): microtubule-associated proteins 1A/1B light chain 3C [K10435]
SETX (480691): probable helicase senataxin isoform X1 [K10706; EC 5.6.2.5, 5.6.2.3]
VAPB (477274): vesicle-associated membrane protein-associated protein B/C isoform X8 [K10707]
SEM1 (608719): 26S proteasome complex subunit SEM1 [K10881]
DNAI2 (483284): dynein intermediate chain 2, axonemal [K11143]
NDUFB11 (480894): NADH dehydrogenase [ubiquinone] 1 beta subcomplex subunit 11, mitochondrial [K11351]
NDUFA12 (475428): NADH dehydrogenase [ubiquinone] 1 alpha subcomplex subunit 12 [K11352]
NDUFA13 (476659): NADH dehydrogenase [ubiquinone] 1 alpha subcomplex subunit 13 [K11353]
HDAC6 (480907): histone deacetylase 6 isoform X4 [K11407; EC 3.5.1.98]
TOMM40L (609819): mitochondrial import receptor subunit TOM40B isoform X2 [K11518]
TOMM40 (611055): mitochondrial import receptor subunit TOM40 homolog [K11518]
DERL1 (475086): derlin-1 isoform X1 [K11519]
RANBP2 (474539): RAN binding protein 2 [K12172; EC 2.3.2.-]
CHMP2B (487675): charged multivesicular body protein 2b [K12192]
TANK (608092): TRAF family member-associated NF-kappa-B activator [K12650]
102151489: heterogeneous nuclear ribonucleoprotein A3-like [K12741]
HNRNPA1 (102152026): heterogeneous nuclear ribonucleoprotein A1 [K12741]
102156730: heterogeneous nuclear ribonucleoprotein A1-like isoform X3 [K12741]
119866566: heterogeneous nuclear ribonucleoprotein A3 isoform X8 [K12741]
119870156: LOW QUALITY PROTEIN: heterogeneous nuclear ribonucleoprotein A1-like [K12741]
119874304: heterogeneous nuclear ribonucleoprotein A1-like [K12741]
119881680: heterogeneous nuclear ribonucleoprotein A3 isoform X1 [K12741]
HNRNPA3 (608074): heterogeneous nuclear ribonucleoprotein A3 isoform X1 [K12741]
608117: heterogeneous nuclear ribonucleoprotein A1-like isoform X1 [K12741]
608729: heterogeneous nuclear ribonucleoprotein A1-like isoform X1 [K12741]
610488: heterogeneous nuclear ribonucleoprotein A3-like isoform X3 [K12741]
ALYREF (607948): Aly/REF export factor [K12881]
NCBP1 (474772): nuclear cap binding protein subunit 1, 80kDa [K12882]
SRSF3 (403687): serine/arginine-rich splicing factor 3 [K12892]
SRSF7 (475730): serine/arginine-rich splicing factor 7 isoform X5 [K12896]
FUS (100856381): RNA-binding protein FUS isoform X1 [K13098]
HNRNPA2B1 (475260): heterogeneous nuclear ribonucleoproteins A2/B1 isoform X1 [K13158]
MATR3 (474700): matrin-3 [K13213]
NOS1 (477498): nitric oxide synthase, brain [K13240; EC 1.14.13.39]
NOS2 (403822): nitric oxide synthase 2, inducible [K13241; EC 1.14.13.39]
VCP (481590): transitional endoplasmic reticulum ATPase [K13525]
SEC13 (607653): protein SEC13 homolog isoform X2 [K14004]
100687327: LOW QUALITY PROTEIN: nuclear RNA export factor 2-like isoform X5 [K14284]
NXF1 (483780): nuclear RNA export factor 1 [K14284]
NXF3 (491441): nuclear RNA export factor 3 [K14284]
nuclear RNA export factor 2-like (492024): K14284 nuclear RNA export factor 1/2 [K14284]
nuclear RNA export factor 2-like (492026): K14284 nuclear RNA export factor 1/2 [K14284]
nuclear RNA export factor 2-like (609814): K14284 nuclear RNA export factor 1/2 [K14284]
NXF5 (609849): nuclear RNA export factor 5 [K14284]
NXT1 (477132): NTF2-like export factor 1 [K14285]
NXT2 (612945): nuclear transport factor 2-like export factor 2 [K14285]
NUP50 (474470): nucleoporin 50kDa [K14295]
NUP153 (478732): nucleoporin 153kDa [K14296]
NUP98 (476822): nucleoporin 98kDa [K14297]
RAE1 (485942): RAE1 RNA export 1 homolog (S. pombe) [K14298]
SEH1L (490564): SEH1-like (S. cerevisiae) [K14299]
NUP133 (479208): nucleoporin 133kDa [K14300]
NUP107 (474440): nucleoporin 107kDa [K14301]
NUP37 (475445): nucleoporin 37kDa [K14302]
NUP160 (483618): nucleoporin 160kDa [K14303]
NUP85 (475913): nucleoporin 85kDa [K14304]
NUP43 (484031): nucleoporin 43kDa [K14305]
NUP62 (484370): nucleoporin 62kDa [K14306]
NUP62CL (610319): nucleoporin-62 C-terminal-like protein isoform X1 [K14306]
NUP58 (477334): nucleoporin like 1 [K14307]
NUP54 (487813): nucleoporin 54kDa [K14308]
NUP93 (478119): nucleoporin 93kDa [K14309]
NUP205 (475506): nucleoporin 205kDa [K14310]
NUP188 (491307): nucleoporin 188kDa [K14311]
NUP155 (479360): nucleoporin 155kDa [K14312]
NUP35 (478830): nucleoporin 35kDa [K14313]
NUP210 (484632): nucleoporin 210kDa [K14314]
NUP210L (490448): nucleoporin 210kDa-like [K14314]
NDC1 (100684187): nucleoporin NDC1 isoform X3 [K14315]
111095750: putative POM121-like protein 1-like [K14316]
POM121C (489812): POM121 transmembrane nucleoporin [K14316]
611386: LOW QUALITY PROTEIN: POM121-like protein 2 isoform X3 [K14316]
NUP214 (608534): nucleoporin 214kDa [K14317]
NUP88 (607268): nucleoporin 88kDa [K14318]
SQSTM1 (481459): sequestosome-1 isoform X4 [K14381]
ACTR1A (403791): alpha-centractin [K16575]
ACTR1B (611680): beta-centractin isoform X2 [K16575]
ACTR10 (480337): actin-related protein 10 [K16576]
ANXA7 (479246): annexin A7 isoform X2 [K17095]
ANXA11 (479259): annexin A11 [K17095]
RB1CC1 (477876): RB1-inducible coiled-coil protein 1 isoform X1 [K17589]
ATG14 (490704): beclin 1-associated autophagy-related key regulator [K17889]
ATG2B (480428): autophagy-related protein 2 homolog B isoform X1 [K17906]
ATG2A (483756): autophagy-related protein 2 homolog A isoform X2 [K17906]
WIPI1 (490899): WD repeat domain phosphoinositide-interacting protein 1 isoform X2 [K17908]
WIPI2 (608721): WD repeat domain phosphoinositide-interacting protein 2 isoform X8 [K17908]
AMBRA1 (483634): activating molecule in BECN1-regulated autophagy protein 1 isoform X1 [K17985]
GLE1 (480704): nucleoporin GLE1 isoform X1 [K18723]
SPG11 (100856719): spatacsin isoform X1 [K19026]
ATG101 (486535): autophagy-related protein 101 [K19730]
OPTN (478003): optineurin isoform X1 [K19946]
SIGMAR1 (481587): sigma non-opioid intracellular receptor 1 isoform X2 [K20719]
MCU (489042): calcium uniporter protein, mitochondrial isoform X1 [K20858]
NRBF2 (479220): nuclear receptor-binding factor 2 isoform X2 [K21246]
ULK1 (477437): serine/threonine-protein kinase ULK1 isoform X3 [K21357; EC 2.7.11.1]
CHCHD10 (477560): LOW QUALITY PROTEIN: coiled-coil-helix-coiled-coil-helix domain-containing protein 10, mitochondrial [K22759]
FIG4 (475023): phosphatidylinositol 3,5-bisphosphate 5-phosphatase [K22913; EC 3.1.3.-]
TARDBP (478234): TAR DNA-binding protein 43 isoform X1 [K23600]
C9orf72 (481569): guanine nucleotide exchange C9orf72 homolog [K23609]
WDR41 (610498): WD repeat-containing protein 41 isoform X3 [K23610]
ATXN2 (486270): ataxin-2 isoform X1 [K23625]
ATXN2L (489951): ataxin-2-like protein isoform X3 [K23625]
